Galactose metabolism in Flavobacterium faecale

Class: Carbohydrate metabolism. Proteins placed by automatic annotation (unreviewed entries).

Member: UDP-glucose--hexose-1-phosphate uridylyltransferase (EC 2.7.7.12). Genes: FFWV33_08665 (A0A2S1LCX8)
  alpha-D-galactose 1-phosphate + UDP-alpha-D-glucose = alpha-D-glucose 1-phosphate + UDP-alpha-D-galactose [RHEA:13989]
Member: UDP-glucose 4-epimerase (EC 5.1.3.2). Genes: FFWV33_08670 (A0A2S1LCW6)
  UDP-alpha-D-glucose = UDP-alpha-D-galactose [RHEA:22168]
